Pathway: Aminobenzoate degradation - Buttiauxella sp. 3AFRM03
KEGG pathway buf00627
Organism: Buttiauxella sp. 3AFRM03 (Prokaryotes > Bacteria > Enterobacteria > Buttiauxella)
Projected from a reference pathway through KEGG orthologs, so not all of it need apply to this organism.
Class: Metabolism > Xenobiotics biodegradation and metabolism

Reactions
Benzoyl phosphate => Benzoate. Benzoyl phosphate + H2O <=> Benzoate + Orthophosphate (R01421, EC 3.6.1.7). Catalysed by acylphosphatase: D8682_07340.
4-Hydroxybenzaldehyde => 4-Hydroxybenzoate. 4-Hydroxybenzaldehyde + NAD+ + H2O <=> 4-Hydroxybenzoate + NADH + H+ (R01293, EC 1.2.1.28). Catalysed by benzaldehyde dehydrogenase (NAD): D8682_02505.
Benzaldehyde => Benzoate. Benzaldehyde + NAD+ + H2O <=> Benzoate + NADH + H+ (R01419, EC 1.2.1.28). Catalysed by benzaldehyde dehydrogenase (NAD): D8682_02505.
Phenol => 4-Hydroxybenzoate. 4-Hydroxybenzoate <=> Phenol + CO2 (R01238, EC 4.1.1.61). Catalysed by flavin prenyltransferase: D8682_22495.
Crotonoyl-CoA => (S)-3-Hydroxybutanoyl-CoA. (S)-3-Hydroxybutanoyl-CoA <=> Crotonoyl-CoA + H2O (R03026, EC 4.2.1.17). Catalysed by enoyl-CoA hydratase: D8682_03080.
Benzamide => Benzoate. Benzamide + H2O <=> Benzoate + Ammonia (R05590, EC 3.5.1.4). Catalysed by amidase: D8682_22135.
